Pyruvate fermentation in Limnobaculum parvum

Class: Fermentation. Proteins placed by automatic annotation (unreviewed entries).

Sub-pathway: formate from pyruvate
Step 1 of 1: formate C-acetyltransferase (EC 2.3.1.54). Genes: pflB (HYN51_16015, A0A2Y9U1Q8)
  formate + acetyl-CoA = pyruvate + CoA [RHEA:11844]
